Organism: Mus musculus (translated from human by orthology)
Evidence: text mining, prediction, high-throughput screens or automatic expansion of pathway diagrams; not curated as such by hand

Text-mined or predicted regulation:
1. Transcription factors without a cited paper, each regulates transcription of [this gene product]: Ctcf, Egr1, Ets1, Hnf4a, Tfap2c, Znf263 [PAZAR, DoRothEA confidence D]; Fos [ENCODE-proximal, PAZAR, DoRothEA confidence D]; Irf3 [ARACNe-GTEx, ReMap, DoRothEA confidence C]; Nfya [ENCODE-proximal, ReMap, DoRothEA confidence D]; Nfyb, Tcf4 [ENCODE-proximal]; Thap1, Thap11, Zfp273, Zfp457, Zfp58, Zfp595, Zfp708, Zfp738, Zfp85, Znf728, Znf740 [ReMap, DoRothEA confidence D]

Target: Tmem161a
Identifier: Q8VCA6
Protein name: Transmembrane protein 161A